Pathway: Homologous recombination - Dermatobacter hominis
KEGG pathway dhi03440
Organism: Dermatobacter hominis (Prokaryotes > Bacteria > Actinomycetota > Dermatobacter)
Genes are placed on KEGG's reference pathway by orthology. The organism may not use every step.
Only part of this genome's gene assignments is listed here.
Class: Genetic Information Processing > Replication and repair

Genes
LH044_04740: polyribonucleotide nucleotidyltransferase [K00962; EC 2.7.7.8]
ruvC (LH044_01140): crossover junction endodeoxyribonuclease RuvC [K01159; EC 3.1.21.10]
LH044_01785: helicase RepA family protein [K02314; EC 5.6.2.3]
dnaG (LH044_21115): DNA primase [K02316; EC 2.7.7.101]
dnaE (LH044_00295): DNA polymerase III subunit alpha [K02337; EC 2.7.7.7]
dnaN (LH044_13460): DNA polymerase III subunit beta [K02338; EC 2.7.7.7]
holA (LH044_20910): DNA polymerase III subunit delta [K02340; EC 2.7.7.7]
LH044_13910: hypothetical protein [K02341; EC 2.7.7.7]
LH044_21775: DEDD exonuclease domain-containing protein [K02342; EC 2.7.7.7]
dnaX (LH044_12625): DNA polymerase III subunit gamma/tau [K02343; EC 2.7.7.7]
ssb (LH044_13595): single-stranded DNA-binding protein [K03111]
ruvB (LH044_01150): Holliday junction branch migration DNA helicase RuvB [K03551; EC 5.6.2.4]
recA (LH044_04605): recombination protein RecA [K03553]
recD (LH044_15655): exodeoxyribonuclease V subunit alpha [K03581; EC 3.1.11.5]
LH044_15650: UvrD-helicase domain-containing protein [K03582; EC 3.1.11.5]
LH044_15645: exodeoxyribonuclease V subunit gamma [K03583; EC 3.1.11.5]
recO (LH044_21090): DNA repair protein RecO (recombination protein O) [K03584]
recF (LH044_13455): DNA replication and repair protein RecF [K03629]
recN (LH044_01610): DNA repair protein RecN (Recombination protein N) [K03631]
LH044_04395: RecQ family ATP-dependent DNA helicase [K03654; EC 5.6.2.4]
LH044_08245: RecQ family ATP-dependent DNA helicase [K03654; EC 5.6.2.4]
recG (LH044_05035): ATP-dependent DNA helicase RecG [K03655; EC 5.6.2.4]
LH044_05135: ATP-dependent DNA helicase UvrD2 [K03657; EC 5.6.2.4]
pcrA (LH044_10690): DNA helicase PcrA [K03657; EC 5.6.2.4]
LH044_01385: hypothetical protein [K04066; EC 5.6.2.4]
recR (LH044_12615): recombination protein RecR [K06187]
